Organism: Triticum turgidum
Source: MapMan bin assignment (PLAZA 5.0)

Genes assigned to this bin (2):
- TRITD1Av1G051840
- TRITD1Bv1G060570

MapMan bin: Cellular respiration > oxidative phosphorylation > ATP synthase complex > assembly > chaperone (ATP10)
Identifier: 2.4.6.3.1
Parent bin: Cellular respiration > oxidative phosphorylation > ATP synthase complex > assembly
